Organism: Homo sapiens
Evidence: text mining, prediction, high-throughput screens or automatic expansion of pathway diagrams; not curated as such by hand

Text-mined or predicted regulation:
RENBP (N-acylglucosamine 2-epimerase) acts on [this gene product] [REACH, Sparser; PMID 22251897, 26381822, 26956714, 33312163]
F2 (Prothrombin) acts on [this gene product] [REACH, Sparser; PMID 10491398, 8537411, 9456324]
ADAM17 (Disintegrin and metalloproteinase domain-containing protein 17) acts on [this gene product] [Sparser; PMID 26381822]
ALB (Albumin) acts on [this gene product] [Sparser; PMID 26956714]
ESR1 (Estrogen receptor) acts on [this gene product] [Sparser; PMID 24904530]
HMGB1 (High mobility group protein B1) acts on [this gene product] [REACH; PMID 25947626]
NGF (Beta-nerve growth factor) acts on [this gene product] [REACH, Sparser; PMID 20307615]
OXA1L (Mitochondrial inner membrane protein OXA1L) acts on [this gene product] [Sparser; PMID 22251897]
PRKCB (Protein kinase C beta type) acts on [this gene product] [NetworKIN; PMID 17570479]
TNF (Tumor necrosis factor) acts on [this gene product] [REACH; PMID 26381822]
Signalling regulators without a cited paper, each acts on [this gene product]: ANO1 [REACH]; SRC [Li2012]
Transcription factors without a cited paper, each regulates transcription of [this gene product]: BACH2, HMBOX1, IKZF1, LYL1, MAF, NFIC, NR4A1, RELA, RUNX3, SMAD3, TBX21, TCF3, ZNF589, ZNF750 [ReMap, DoRothEA confidence D]; CTCF, ESR1, FOS, MITF, SOX2 [PAZAR, DoRothEA confidence D]; ETS1, RUNX1, SPI1 [ARACNe-GTEx, PAZAR, DoRothEA confidence D]; GATA2 [JASPAR, PAZAR, DoRothEA confidence C]; MEF2A [HOCOMOCO, JASPAR, ReMap, DoRothEA confidence C]; STAT1 [ARACNe-GTEx, PAZAR, ReMap, DoRothEA confidence B]; STAT3 [ARACNe-GTEx, ReMap, DoRothEA confidence C]; TAL1 [PAZAR, ReMap, DoRothEA confidence B]
Phosphorylation at Tyr191 by SRC [Li2012]
Phosphorylation at Tyr205 by SRC [Li2012]
Phosphorylation at Thr558 by RENBP [REACH, Sparser; PMID 22251897, 26381822, 26956714, 33312163]; F2 [REACH, Sparser; PMID 10491398, 8537411, 9456324]; [this gene product] [REACH, RLIMS-P; PMID 19027715, 26956714]; NGF [REACH, Sparser; PMID 20307615]; TNF [REACH; PMID 26381822]; HMGB1 [REACH; PMID 25947626]; OXA1L [Sparser; PMID 22251897]; ADAM17 [Sparser; PMID 26381822]; ESR1 [Sparser; PMID 24904530]; ALB [Sparser; PMID 26956714]; ANO1 [REACH]
Phosphorylation at Thr567 by ROCK2 [REACH; PMID 21242007]

Target: MSN
Identifier: P26038
Protein name: Moesin